A KEGG organism pathway
Organism: Sulfuricella denitrificans (Prokaryotes > Bacteria > Betaproteobacteria > Sulfuricella)
Derived from the reference map by orthology, which does not show that the pathway is active here.

Genes:
- rpsA (SCD_n01034): 30S ribosomal protein S1 [K02945]
- rpsB (SCD_n01635): 30S ribosomal protein S2 [K02967]
- rpsC (SCD_n00631): 30S ribosomal protein S3 [K02982]
- rpsD (SCD_n00649): 30S ribosomal protein S4 [K02986]
- rpsE (SCD_n00642): 30S ribosomal protein S5 [K02988]
- rpsF (SCD_n01792): 30S ribosomal protein S6 [K02990]
- SCD_n00621: 30S ribosomal protein S7 [K02992]
- rpsH (SCD_n00639): 30S ribosomal protein S8 [K02994]
- rpsI (SCD_n02521): 30S ribosomal protein S9 [K02996]
- rpsJ (SCD_n00624): 30S ribosomal protein S10 [K02946]
- rpsK (SCD_n00648): 30S ribosomal protein S11 [K02948]
- rpsL (SCD_n00620): 30S ribosomal protein S12 [K02950]
- rpsM (SCD_n00647): 30S ribosomal protein S13 [K02952]
- SCD_n00638: 30S ribosomal protein S14 [K02954]
- rpsO (SCD_n01712): 30S ribosomal protein S15 [K02956]
- rpsP (SCD_n02461): 30S ribosomal protein S16 [K02959]
- rpsQ (SCD_n00634): 30S ribosomal protein S17 [K02961]
- rpsR (SCD_n01790): 30S ribosomal protein S18 [K02963]
- rpsS (SCD_n00629): 30S ribosomal protein S19 [K02965]
- rpsT (SCD_n02183): 30S ribosomal protein S20 [K02968]
- rpsU (SCD_n02450): ribosomal protein S21 [K02970]
- rplA (SCD_n00615): 50S ribosomal protein L1 [K02863]
- rplB (SCD_n00628): 50S ribosomal protein L2 [K02886]
- rplC (SCD_n00625): 50S ribosomal protein L3 [K02906]
- rplD (SCD_n00626): 50S ribosomal protein L4, bacterial/organelle [K02926]
- rplE (SCD_n00637): 50S ribosomal protein L5 [K02931]
- rplF (SCD_n00640): 50S ribosomal protein L6 [K02933]
- rplL (SCD_n00617): 50S ribosomal protein L7/L12 [K02935]
- SCD_n01789: hypothetical protein [K02939]
- rplJ (SCD_n00616): 50S ribosomal protein L10 [K02864]
- rplK (SCD_n00614): 50S ribosomal protein L11 [K02867]
- rplM (SCD_n02522): 50S ribosomal protein L13 [K02871]
- SCD_n00635: 50S ribosomal protein L14 [K02874]
- rplO (SCD_n00644): 50S ribosomal protein L15 [K02876]
- rplP (SCD_n00632): 50S ribosomal protein L16 [K02878]
- rplQ (SCD_n00651): 50S ribosomal protein L17 [K02879]
- rplR (SCD_n00641): ribosomal protein L18 [K02881]
- rplS (SCD_n02458): 50S ribosomal protein L19 [K02884]
- rplT (SCD_n01111): 50S ribosomal protein L20 [K02887]
- rplU (SCD_n02106): 50S ribosomal protein L21 [K02888]
- rplV (SCD_n00630): 50S ribosomal protein L22 [K02890]
- rplW (SCD_n00627): 50S ribosomal protein L23 [K02892]
- rplX2 (SCD_n00636): 50S ribosomal protein L24 [K02895]
- SCD_n02620: ribosomal 5S rRNA E-loop-binding protein Ctc/L25/TL5 [K02897]
- rpmA (SCD_n02107): 50S ribosomal protein L27 [K02899]
- rpmB (SCD_n00751): 50S ribosomal protein L28 [K02902]
- rpmC (SCD_n00633): 50S ribosomal protein L29 [K02904]
- rpmD (SCD_n00643): ribosomal protein L30 [K02907]
- rpmE (SCD_n00734): 50S ribosomal protein L31 [K02909]
- rpmF (SCD_n01537): 50S ribosomal protein L32 [K02911]
- rpmG (SCD_n00752): LSU ribosomal protein L33P [K02913]
- SCD_n01110: 50S ribosomal protein L35 [K02916]
- SCD_n01722: ribosomal RNA-16S [K01977]
- SCD_n02513: ribosomal RNA-16S [K01977]
- SCD_n02510: ribosomal RNA-23S [K01980]
- SCD_n01719: ribosomal RNA-23S [K01980]
- SCD_n01718: ribosomal RNA-5S [K01985]
- SCD_n02509: ribosomal RNA-5S [K01985]

Name of this pathway: Ribosome - Sulfuricella denitrificans
KEGG pathway sdr03010
Class: Genetic Information Processing > Translation
